Heme A biosynthesis in Parasphingorhabdus marina DSM 22363

Class: Porphyrin-containing compound metabolism. Proteins placed by automatic annotation (unreviewed entries).

Sub-pathway: heme A from heme O
Step 1 of 1: heme a synthase (EC 1.17.99.9). Genes: ctaA (SAMN02745824_0784, A0A1N6CRA7)
  Fe(II)-heme o + 2 A + H2O = Fe(II)-heme a + 2 AH2 [RHEA:63388]
